Organism: Spirometra erinaceieuropaei. Proteins placed by automatic annotation (unreviewed entries).

Sub-pathway: L-homocysteine from S-adenosyl-L-homocysteine
Step 1 of 1: adenosylhomocysteinase (EC 3.13.2.1). Genes: A0A0F6MV64
  S-adenosyl-L-homocysteine + H2O = L-homocysteine + adenosine [RHEA:21708]

Pathway: L-homocysteine biosynthesis (amino-acid biosynthesis) in Spirometra erinaceieuropaei.
